Glycerolipid metabolism - Flavobacterium endoglycinae
KEGG pathway fen00561
Organism: Flavobacterium endoglycinae (Prokaryotes > Bacteria > Bacteroidota > Flavobacterium)
Genes are placed on KEGG's reference pathway by orthology. The organism may not use every step.
Class: Metabolism > Lipid metabolism

Reactions
1-Acyl-sn-glycerol 3-phosphate => Phosphatidate. Phosphatidate + CoA <=> 1-Acyl-sn-glycerol 3-phosphate + Acyl-CoA (R02241, EC 2.3.1.51). Catalysed by 1-acyl-sn-glycerol-3-phosphate acyltransferase: J0383_11285, J0383_11400.
1,2-Diacyl-sn-glycerol => Phosphatidate. ATP + 1,2-Diacyl-sn-glycerol <=> ADP + Phosphatidate (R02240, EC 2.7.1.107). Catalysed by diacylglycerol kinase (ATP): J0383_04665.
Digalactosyl-diacylglycerol => 1,2-Diacyl-3-beta-D-galactosyl-sn-glycerol. Digalactosyl-diacylglycerol + H2O <=> 1,2-Diacyl-3-beta-D-galactosyl-sn-glycerol + D-Galactose (R04470, EC 3.2.1.22). Catalysed by alpha-galactosidase: J0383_16510.
D-Glyceraldehyde <=> D-Glycerate. D-Glyceraldehyde + NAD+ + H2O <=> D-Glycerate + NADH + H+ (R01752, EC 1.2.1.3). Catalysed by aldehyde dehydrogenase (NAD+): J0383_07465, J0383_17730.
